Mitosis

Organism: Panicum hallii ("FIL2")
Source: Plant Reactome R-PHA-9640713; GO: mitotic cell cycle (GO:0000278)

Inferred computationally, by protein orthology, from the curated rice pathway; names of forms and residue numbers follow that pathway's proteins.

Parent pathway: Cell cycle
Sub-pathways:
- G1 phase (followed by: G1/S transition)
- G1/S transition (followed by: S phase)
- S phase

Participating genes (sub-pathways included) (67): GQ55_1G017100, GQ55_1G253100, GQ55_1G265900, GQ55_1G399600, GQ55_1G409100, GQ55_1G423500, GQ55_1G427900, GQ55_2G141500, GQ55_2G244100, GQ55_2G285000, GQ55_2G337800, GQ55_2G374400, GQ55_2G443500, GQ55_2G485900, GQ55_3G015300, GQ55_3G032900, GQ55_3G034900, GQ55_3G045200, GQ55_3G064700, GQ55_3G069000, GQ55_3G086300, GQ55_3G108700, GQ55_3G187700, GQ55_3G231400, GQ55_3G246700, GQ55_3G435100, GQ55_3G473400, GQ55_4G032700, GQ55_4G050300, GQ55_4G312500, GQ55_5G072500, GQ55_5G077800, GQ55_5G086100, GQ55_5G203000, GQ55_5G205900, GQ55_5G286300, GQ55_5G435000, GQ55_5G514900, GQ55_5G520000, GQ55_6G118600, GQ55_6G221400, GQ55_6G228700, GQ55_6G271700, GQ55_7G020900, GQ55_7G114300, GQ55_7G250200, GQ55_7G262400, GQ55_8G016100, GQ55_8G053400, GQ55_8G054800, GQ55_8G144100, GQ55_8G191300, GQ55_8G208700, GQ55_9G055300, GQ55_9G077200, GQ55_9G092800, GQ55_9G201600, GQ55_9G203200, GQ55_9G214400, GQ55_9G233500, GQ55_9G310200, GQ55_9G504300, GQ55_9G564700, GQ55_9G587200, GQ55_9G600700, GQ55_9G622000, GQ55_9G630300